Pathway: Acarbose and validamycin biosynthesis - Rhizobium indigoferae
KEGG pathway rif00525
Organism: Rhizobium indigoferae (Prokaryotes > Bacteria > Alphaproteobacteria > Rhizobium)
Projected from a reference pathway through KEGG orthologs, so not all of it need apply to this organism.
Class: Metabolism > Biosynthesis of other secondary metabolites

Reactions:
- D-Glucose 1-phosphate => dTDP-glucose. dTTP + D-Glucose 1-phosphate <=> Diphosphate + dTDP-glucose (R02328, EC 2.7.7.24). Catalysed by glucose-1-phosphate thymidylyltransferase: rfbA (U5G49_000432).
- dTDP-glucose => dTDP-4-oxo-6-deoxy-D-glucose. dTDP-glucose <=> dTDP-4-oxo-6-deoxy-D-glucose + H2O (R06513, EC 4.2.1.46). Catalysed by dTDP-glucose 4,6-dehydratase: rfbB (U5G49_000434).

Compounds on the reference map, across all species:
D-Glucose 1-phosphate; dTDP-glucose; dTDP-4-amino-4,6-dideoxy-D-glucose; Acarbose; dTDP-4-oxo-6-deoxy-D-glucose; Validamycin A; 2-epi-5-epi-Valiolone; 2-epi-5-epi-Valiolone 7-phosphate; 5-epi-Valiolone 7-phosphate; 5-epi-Valiolone; 2-Keto-5-epi-valiolone; Valienone; Valienone 7-phosphate; Salbostatin; Cetoniacytone A; Validoxylamine A; alpha-D-Sedoheptulopyranose 7-phosphate; Acarbose 7IV-phosphate; 5-epi-Valiolol 7-phosphate; 1-epi-Valienol 7-phosphate; 1,7-Diphospho-1-epi-valienol; NDP-1-epi-valienol 7-phosphate; dTDP-acarviose-7-phosphate; 1-epi-Valienol 1-phosphate; NDP-1-epi-valienol; Salbostatin 6'-phosphate; Validamine 7-phosphate; Validone 7-phosphate; Validoxylamine A 7'-phosphate; 2-Amino-5-epi-valiolone; 2-Aminovalienone; Cetoniacytone B; Validamycin B; Valienol 1-phosphate; GDP-valienol; Valienol 7-phosphate

Related pathways:
- Pentose phosphate pathway; Amino sugar and nucleotide sugar metabolism
